Target: SLC1A6
Organism: Homo sapiens
Evidence: text mining, prediction, high-throughput screens or automatic expansion of pathway diagrams; not curated as such by hand
Identifier: P48664
Protein name: Excitatory amino acid transporter 4

Text-mined or predicted regulation:
- Transcription factors without a cited paper, each regulates transcription of SLC1A6: EGR1, STAT1 [PAZAR, DoRothEA confidence D]